Organism: Anthoceros agrestis
Source: MapMan bin assignment (PLAZA 5.0)

Phospholipid:sterol acyltransferase (1):
AagrBONN_evm.TU.Sc2ySwM_344.1925

Acyl-CoA:cholesterol acyltransferase (1):
AagrBONN_evm.TU.Sc2ySwM_117.1932

MapMan bin: Lipid metabolism > phytosterol biosynthesis > phytosterol esterification
Identifier: 5.5.4
Parent bin: Lipid metabolism > phytosterol biosynthesis
Child terms with annotated genes: Lipid metabolism > phytosterol biosynthesis > phytosterol esterification > phospholipid:sterol acyltransferase (1); Lipid metabolism > phytosterol biosynthesis > phytosterol esterification > acyl-CoA:cholesterol acyltransferase (1)
